A KEGG organism pathway
Organism: Drosophila ananassae (Eukaryotes > Animals > Insects > Diptera)
Genes are placed on KEGG's reference pathway by orthology. The organism may not use every step.

## Reactions
- Hydrogen selenide => Selenophosphoric acid. ATP + Hydrogen selenide + H2O <=> AMP + Selenophosphoric acid + Orthophosphate (R03595, EC 2.7.9.3). Catalysed by selenide, water dikinase: Sps2 (26515528), Sps1 (6494222).
- Selenate => Adenylyl selenate. ATP + Selenate <=> Diphosphate + Adenylyl selenate (R04929, EC 2.7.7.4). Catalysed by 3'-phosphoadenosine 5'-phosphosulfate synthase: Papss (6506239).
- Se-Methyl-L-selenocysteine => Methaneselenol. Se-Methyl-L-selenocysteine + H2O <=> Pyruvate + Ammonia + Methaneselenol (R09366, EC 4.4.1.1, 4.4.1.13). Catalysed by kynurenine---oxoglutarate transaminase / cysteine-S-conjugate beta-lyase / glutamine---phenylpyruvate transaminase: Kyat (6505708); cystathionine gamma-lyase: Cth (6494837).
- Se-Methyl-L-selenocysteine => Methylselenopyruvate. Se-Methyl-L-selenocysteine + 4-Methylthio-2-oxobutanoic acid <=> Methylselenopyruvate + L-Methionine (R09373, EC 2.6.1.-). Catalysed by kynurenine---oxoglutarate transaminase / cysteine-S-conjugate beta-lyase / glutamine---phenylpyruvate transaminase: Kyat.
- L-Selenocystathionine => Selenohomocysteine. L-Selenocystathionine + H2O <=> Selenohomocysteine + Ammonia + Pyruvate (R04941, EC 4.4.1.13). Catalysed by kynurenine---oxoglutarate transaminase / cysteine-S-conjugate beta-lyase / glutamine---phenylpyruvate transaminase: Kyat.
- L-Selenomethionine => Methaneselenol. L-Selenomethionine + H2O <=> Methaneselenol + Ammonia + 2-Oxobutanoate (R04770, EC 4.4.1.1). Catalysed by cystathionine gamma-lyase: Cth.
- L-Selenomethionine => Selenomethionyl-tRNA(Met). ATP + L-Selenomethionine + tRNA(Met) <=> AMP + Diphosphate + Selenomethionyl-tRNA(Met) (R04773, EC 6.1.1.10). Catalysed by methionyl-tRNA synthetase: MetRS (6496582), MetRS-m (6501544).
- Selenite => Hydrogen selenide. Hydrogen selenide + 3 NADP+ + 3 H2O <=> Selenite + 3 NADPH + 5 H+ (R03596, EC 1.8.1.9). Catalysed by thioredoxin reductase (NADPH): Trxr1 (6502133), Trxr2 (6506100).
- Methylselenic acid => Methaneselenol. 2 NADPH + 2 H+ + Methylselenic acid <=> 2 NADP+ + 2 H2O + Methaneselenol (R09372, EC 1.8.1.9). Catalysed by thioredoxin reductase (NADPH): Trxr1, Trxr2.

Name of this pathway: Selenocompound metabolism - Drosophila ananassae
KEGG pathway dan00450
Class: Metabolism > Metabolism of other amino acids
